Pyrimidine catabolism in Succinatimonas hippei YIT 12066
Subsystem of AGORA2 Succinatimonas hippei YIT 12066, a genome-scale metabolic model of Succinatimonas hippei YIT 12066, version 2.01. It holds 9 reactions and 4 genes.

reaction | equation | compartment | EC | gene rule | PMID
DUTP Diphosphatase | dUTP + H2O -> dUMP + H+ + Diphosphate | cytosol | 3.6.1.-, 3.6.1.23, 3.6.1.9 | 762983.3.peg.1049 | -
5-Nucleotidase (dUMP) | dUMP + H2O -> Deoxyuridine + phosphate | cytosol | 3.1.3.5, 3.1.3.89 | 762983.3.peg.400 | -
5-Nucleotidase (dCMP) | dCMP + H2O -> Deoxycytidine + phosphate | cytosol | 3.1.3.5, 3.1.3.89 | 762983.3.peg.400 | -
Deoxycytidine Deaminase | Deoxycytidine + H2O + H+ -> Deoxyuridine + Ammonium | cytosol | 3.5.4.5 | 762983.3.peg.398 | -
5-Nucleotidase (CMP) | CMP + H2O -> Cytidine + phosphate | cytosol | 3.1.3.5, 3.1.3.91 | 762983.3.peg.400 | -
Cytidine Deaminase | Cytidine + H2O + H+ -> Ammonium + Uridine | cytosol | 3.5.4.5 | 762983.3.peg.398 | -
5-Nucleotidase (dTMP) | dTMP + H2O -> phosphate + Thymidine | cytosol | 3.1.3.35, 3.1.3.5, 3.1.3.89 | 762983.3.peg.400 | -
P1,P4-Bis(5-nucleosyl)-tetraphosphate nucleotidohydrolase | H2O + P1,P4-Bis(5-uridyl) tetraphosphate; UppppU <-> 2 H+ + UMP + UTP | cytosol | 3.6.1.17 | 762983.3.peg.704 | -
5-Nucleotidase (UMP) | H2O + UMP -> phosphate + Uridine | cytosol | 3.1.3.5 | 762983.3.peg.400 | -